Organism: Alcanivorax sediminis. Proteins placed by automatic annotation (unreviewed entries).

Other members. Genes: lspA (GFN93_16405, A0A6N7LWF4)

Pathway: lipoprotein biosynthesis (signal peptide cleavage) (protein modification) in Alcanivorax sediminis.
